# Pentose phosphate pathway - Vespula pensylvanica (western yellowjacket)
KEGG pathway vps00030
Organism: Vespula pensylvanica (western yellowjacket) (Eukaryotes > Animals > Insects > Hymenoptera)
Derived from the reference map by orthology, which does not show that the pathway is active here.
Class: Metabolism > Carbohydrate metabolism

## Pentose phosphate pathway (Pentose phosphate cycle) (module M00004, complete in this genome)
(1) beta-D-Glucose 6-phosphate => D-Glucono-1,5-lactone 6-phosphate. beta-D-Glucose 6-phosphate + NADP+ <=> D-Glucono-1,5-lactone 6-phosphate + NADPH + H+ (R02736, EC 1.1.1.363, 1.1.1.49). Catalysed by glucose-6-phosphate 1-dehydrogenase: Zw (122632564). Alternatively: beta-D-Glucose 6-phosphate + NAD+ <=> D-Glucono-1,5-lactone 6-phosphate + NADH + H+ (R10907, EC 1.1.1.363). Catalysed by glucose-6-phosphate 1-dehydrogenase: Zw.
(2) D-Glucono-1,5-lactone 6-phosphate => 6-Phospho-D-gluconate. D-Glucono-1,5-lactone 6-phosphate + H2O <=> 6-Phospho-D-gluconate (R02035, EC 3.1.1.31). Catalysed by 6-phosphogluconolactonase: Pgls (122635336).
(3) 6-Phospho-D-gluconate => D-Ribulose 5-phosphate. 6-Phospho-D-gluconate + NADP+ <=> D-Ribulose 5-phosphate + CO2 + NADPH + H+ (R01528, EC 1.1.1.44). Catalysed by 6-phosphogluconate dehydrogenase: Pgd (122627820). Alternatively: 6-Phospho-D-gluconate + NAD+ <=> D-Ribulose 5-phosphate + CO2 + NADH + H+ (R10221, EC 1.1.1.343). Catalysed by 6-phosphogluconate dehydrogenase: Pgd.
(4) D-Ribulose 5-phosphate <=> D-Xylulose 5-phosphate (R01529, EC 5.1.3.1). Catalysed by ribulose-phosphate 3-epimerase: Rpe (122627231).
(5) From the product of step 3: D-Ribulose 5-phosphate <=> D-Ribose 5-phosphate. D-Ribose 5-phosphate <=> D-Ribulose 5-phosphate (R01056, EC 5.3.1.6). Catalysed by ribose 5-phosphate isomerase A: Rpi (122637694).
(6) D-Ribose 5-phosphate + D-Xylulose 5-phosphate <=> Sedoheptulose 7-phosphate + D-Glyceraldehyde 3-phosphate. Sedoheptulose 7-phosphate + D-Glyceraldehyde 3-phosphate <=> D-Ribose 5-phosphate + D-Xylulose 5-phosphate (R01641, EC 2.2.1.1). Catalysed by transketolase: 122629635.
(7) Sedoheptulose 7-phosphate + D-Glyceraldehyde 3-phosphate <=> D-Erythrose 4-phosphate + D-Fructose 6-phosphate (R08575, EC 2.2.1.2). Catalysed by transaldolase: Taldo (122632542).
(8) D-Erythrose 4-phosphate + D-Xylulose 5-phosphate <=> D-Fructose 6-phosphate + D-Glyceraldehyde 3-phosphate. D-Fructose 6-phosphate + D-Glyceraldehyde 3-phosphate <=> D-Erythrose 4-phosphate + D-Xylulose 5-phosphate (R01067, EC 2.2.1.1). Catalysed by transketolase: 122629635.
(9) D-Fructose 6-phosphate <=> alpha-D-Glucose 6-phosphate. alpha-D-Glucose 6-phosphate <=> D-Fructose 6-phosphate (R13199, EC 5.3.1.9). Catalysed by glucose-6-phosphate isomerase: Pgi (122637117).
(10) alpha-D-Glucose 6-phosphate <=> beta-D-Glucose 6-phosphate (R02739, EC 5.3.1.9). Catalysed by glucose-6-phosphate isomerase: Pgi.

## Further reactions
* D-Fructose 6-phosphate => D-Fructose 1,6-bisphosphate. ATP + D-Fructose 6-phosphate <=> ADP + D-Fructose 1,6-bisphosphate (R00756, EC 2.7.1.11). Catalysed by 6-phosphofructokinase 1: Pfk (122631001).
* D-Fructose 1,6-bisphosphate <=> D-Glyceraldehyde 3-phosphate. D-Fructose 1,6-bisphosphate <=> Glycerone phosphate + D-Glyceraldehyde 3-phosphate (R01068, EC 4.1.2.13). Catalysed by fructose-bisphosphate aldolase, class I: Ald1 (122630385), 122630696.
* D-Ribose 5-phosphate <=> 5-Phospho-alpha-D-ribose 1-diphosphate. ATP + D-Ribose 5-phosphate <=> AMP + 5-Phospho-alpha-D-ribose 1-diphosphate (R01049, EC 2.7.6.1). Catalysed by ribose-phosphate pyrophosphokinase: Prps (122634288).
* D-Fructose 1,6-bisphosphate => D-Fructose 6-phosphate. D-Fructose 1,6-bisphosphate + H2O <=> D-Fructose 6-phosphate + Orthophosphate (R00762, EC 3.1.3.11). Catalysed by fructose-1,6-bisphosphatase I: fbp (122626861).
* alpha-D-Glucose 6-phosphate <=> beta-D-Fructose 6-phosphate (R02740, EC 5.3.1.9). Catalysed by glucose-6-phosphate isomerase: Pgi.
* D-Glycerate => 2-Phospho-D-glycerate. D-Glycerate + ATP <=> 2-Phospho-D-glycerate + ADP (R08572, EC 2.7.1.165). Catalysed by glycerate 2-kinase: 122630563, 122634709.
* D-Glucose => D-Glucono-1,5-lactone. D-Glucose + Quinone <=> D-Glucono-1,5-lactone + Hydroquinone (R00305, EC 1.1.5.9). Catalysed by glucose 1-dehydrogenase (FAD, quinone): 122628015, 122630374, 122632652, 122632653.
* D-Glucono-1,5-lactone => D-Gluconic acid. D-Glucono-1,5-lactone + H2O <=> D-Gluconic acid (R01519, EC 3.1.1.17). Catalysed by gluconolactonase: 122634061.
* D-Ribose <=> D-Ribose 5-phosphate. ATP + D-Ribose <=> ADP + D-Ribose 5-phosphate (R01051, EC 2.7.1.15). Catalysed by ribokinase: 122631889.
* alpha-D-Ribose 1-phosphate <=> D-Ribose 5-phosphate (R01057, EC 5.4.2.2, 5.4.2.7). Catalysed by phosphoglucomutase: Pgm1 (122633879); phosphoglucomutase / phosphopentomutase: Pgm2a (122637467).
* 2-Deoxy-D-ribose 1-phosphate <=> 2-Deoxy-D-ribose 5-phosphate (R02749, EC 5.4.2.7). Catalysed by phosphoglucomutase / phosphopentomutase: Pgm2a.
* 2-Deoxy-D-ribose 5-phosphate <=> D-Glyceraldehyde 3-phosphate. 2-Deoxy-D-ribose 5-phosphate <=> D-Glyceraldehyde 3-phosphate + Acetaldehyde (R01066, EC 4.1.2.4). Catalysed by deoxyribose-phosphate aldolase: Dera (122629098).
* Deoxyribose <=> 2-Deoxy-D-ribose 5-phosphate. 2-Deoxy-D-ribose 5-phosphate + ADP <=> Deoxyribose + ATP (R02750, EC 2.7.1.15). Catalysed by ribokinase: 122631889.

## Modules complete in this genome
* Pentose phosphate pathway (Pentose phosphate cycle) (M00004)
* PRPP biosynthesis, ribose-5P => PRPP (M00005)
* Pentose phosphate pathway, oxidative phase, glucose-6P => ribulose-5P (M00006)
* Pentose phosphate pathway, non-oxidative phase, fructose-6P => ribose-5P (M00007)
